A KEGG organism pathway
Organism: Paraburkholderia terricola (Prokaryotes > Bacteria > Betaproteobacteria > Paraburkholderia)
Derived from the reference map by orthology, which does not show that the pathway is active here.

## Reaction sequence 1
Step 1: Catechol => cis,cis-Muconate. Catechol + Oxygen <=> cis,cis-Muconate (R00817, EC 1.13.11.1). Catalysed by catechol 1,2-dioxygenase: catA (CUJ90_10100).
Step 2: cis,cis-Muconate <=> (S)-5-Oxo-2,5-dihydrofuran-2-acetate (R06989, EC 5.5.1.1). Catalysed by muconate cycloisomerase: CUJ90_10110.
Step 3: (S)-5-Oxo-2,5-dihydrofuran-2-acetate <=> 2-Oxo-2,3-dihydrofuran-5-acetate (R06990, EC 5.3.3.4). Catalysed by muconolactone D-isomerase: catC (CUJ90_10115).
Step 4: 2-Oxo-2,3-dihydrofuran-5-acetate => 3-Oxoadipate. 2-Oxo-2,3-dihydrofuran-5-acetate + H2O <=> 3-Oxoadipate (R02991, EC 3.1.1.24). Catalysed by 3-oxoadipate enol-lactonase: CUJ90_01245, pcaD (CUJ90_21705).

## Further reactions
* Cyclohexane-1-carboxylate => trans-4-Hydroxycyclohexanecarboxylate. Cyclohexane-1-carboxylate + 2 Reduced ferredoxin + Oxygen + 2 H+ <=> trans-4-Hydroxycyclohexanecarboxylate + 2 Oxidized ferredoxin + H2O (R13327, EC 1.14.15.40). Catalysed by 3-phenylpropionate/trans-cinnamate dioxygenase ferredoxin reductase component: CUJ90_25210, CUJ90_23460; ferredoxin, 2Fe-2S: fdx (CUJ90_06235).
* 2-Hydroxy-2,4-pentadienoate => 4-Hydroxy-2-oxopentanoate. 2-Hydroxy-2,4-pentadienoate + H2O <=> 4-Hydroxy-2-oxopentanoate (R02601, EC 4.2.1.80). Catalysed by 2-keto-4-pentenoate hydratase: CUJ90_23870, CUJ90_09525.
* 2-Hydroxymuconate <=> gamma-Oxalocrotonate (R03966, EC 5.3.2.6). Catalysed by 4-oxalocrotonate tautomerase: CUJ90_20795, CUJ90_18765.
* Benzene-1,2,4-triol => 3-Hydroxy-cis,cis-muconate. Benzene-1,2,4-triol + Oxygen <=> 3-Hydroxy-cis,cis-muconate (R04061, EC 1.13.11.37). Catalysed by hydroxyquinol 1,2-dioxygenase: CUJ90_31530.
* 2-Maleylacetate => 3-Oxoadipate. 3-Oxoadipate + NAD+ <=> 2-Maleylacetate + NADH + H+ (R02988, EC 1.3.1.32). Catalysed by maleylacetate reductase: CUJ90_31520.
* 3-Oxoadipate => 3-Oxoadipyl-CoA. Succinyl-CoA + 3-Oxoadipate <=> Succinate + 3-Oxoadipyl-CoA (R02990, EC 2.8.3.6). Catalysed by 3-oxoadipate CoA-transferase, alpha subunit: CUJ90_21720; 3-oxoadipate CoA-transferase, beta subunit: CUJ90_21715.
* 3-Oxoadipyl-CoA => Succinyl-CoA + Acetyl-CoA. Succinyl-CoA + Acetyl-CoA <=> CoA + 3-Oxoadipyl-CoA (R00829, EC 2.3.1.16, 2.3.1.174). Catalysed by acetyl-CoA acyltransferase: CUJ90_02165; 3-oxoadipyl-CoA thiolase: pcaF (CUJ90_16000), pcaF (CUJ90_27325).
* 2-Maleylacetate => 3-Oxoadipate. 3-Oxoadipate + NADP+ <=> 2-Maleylacetate + NADPH + H+ (R02989, EC 1.3.1.32). Catalysed by maleylacetate reductase: CUJ90_31520.
* 3,4-Dihydroxybenzoate => 3-Carboxy-cis,cis-muconate. 3,4-Dihydroxybenzoate + Oxygen <=> 3-Carboxy-cis,cis-muconate (R01631, EC 1.13.11.3). Catalysed by protocatechuate 3,4-dioxygenase, alpha subunit: pcaG (CUJ90_24745); protocatechuate 3,4-dioxygenase, beta subunit: pcaH (CUJ90_24750).
* 3-Carboxy-cis,cis-muconate => 2-Carboxy-2,5-dihydro-5-oxofuran-2-acetate. 2-Carboxy-2,5-dihydro-5-oxofuran-2-acetate <=> 3-Carboxy-cis,cis-muconate (R03307, EC 5.5.1.2). Catalysed by 3-carboxy-cis,cis-muconate cycloisomerase: CUJ90_21710.
* 2-Carboxy-2,5-dihydro-5-oxofuran-2-acetate <=> 2-Oxo-2,3-dihydrofuran-5-acetate. 2-Carboxy-2,5-dihydro-5-oxofuran-2-acetate <=> 2-Oxo-2,3-dihydrofuran-5-acetate + CO2 (R03470, EC 4.1.1.44). Catalysed by 4-carboxymuconolactone decarboxylase: CUJ90_07695, CUJ90_29745, pcaC (CUJ90_21700).
* 4-Hydroxybenzoate <=> 3,4-Dihydroxybenzoate. 4-Hydroxybenzoate + Oxygen + NADPH + H+ <=> 3,4-Dihydroxybenzoate + NADP+ + H2O (R01298, EC 1.14.13.2). Catalysed by p-hydroxybenzoate 3-monooxygenase: CUJ90_09400.
* 4-Hydroxybenzoyl-CoA => 4-Hydroxybenzoate. 4-Hydroxybenzoyl-CoA + H2O <=> 4-Hydroxybenzoate + CoA (R01301, EC 3.1.2.23). Catalysed by 4-hydroxybenzoyl-CoA thioesterase: CUJ90_23195.
* Benzoyl-CoA => 2,3-Epoxy-2,3-dihydrobenzoyl-CoA. Benzoyl-CoA + NADPH + H+ + Oxygen <=> 2,3-Epoxy-2,3-dihydrobenzoyl-CoA + NADP+ + H2O (R09555, EC 1.14.13.208). Catalysed by benzoyl-CoA 2,3-epoxidase subunit A: boxA (CUJ90_12200); benzoyl-CoA 2,3-epoxidase subunit B: boxB (CUJ90_12205).
* 2,3-Epoxy-2,3-dihydrobenzoyl-CoA => 3,4-Didehydroadipyl-CoA semialdehyde. 2,3-Epoxy-2,3-dihydrobenzoyl-CoA + 2 H2O <=> 3,4-Didehydroadipyl-CoA semialdehyde + Formate (R09556, EC 4.1.2.44). Catalysed by benzoyl-CoA-dihydrodiol lyase: CUJ90_12210.
* 3-Hydroxypimeloyl-CoA => 3-Oxopimeloyl-CoA. 3-Hydroxypimeloyl-CoA + NAD+ <=> 3-Oxopimeloyl-CoA + NADH + H+ (R05305, EC 1.1.1.35). Catalysed by 3-hydroxyacyl-CoA dehydrogenase: CUJ90_08440, CUJ90_02160.
* 3-Oxopimeloyl-CoA => Glutaryl-CoA. 3-Oxopimeloyl-CoA + CoA <=> Glutaryl-CoA + Acetyl-CoA (R05586, EC 2.3.1.16). Catalysed by acetyl-CoA acyltransferase: CUJ90_02165.
* Glutaryl-CoA => Crotonoyl-CoA. Glutaryl-CoA + Electron-transferring flavoprotein <=> Crotonoyl-CoA + Reduced electron-transferring flavoprotein + CO2 (R02488, EC 1.3.8.6). Catalysed by glutaryl-CoA dehydrogenase: CUJ90_05785, CUJ90_02740.
* Crotonoyl-CoA => (S)-3-Hydroxybutanoyl-CoA. (S)-3-Hydroxybutanoyl-CoA <=> Crotonoyl-CoA + H2O (R03026, EC 4.2.1.17). Catalysed by enoyl-CoA hydratase: CUJ90_15990.
* (S)-3-Hydroxybutanoyl-CoA => Acetoacetyl-CoA. (S)-3-Hydroxybutanoyl-CoA + NADP+ <=> Acetoacetyl-CoA + NADPH + H+ (R01976, EC 1.1.1.157). Catalysed by 3-hydroxybutyryl-CoA dehydrogenase: CUJ90_05360, CUJ90_05800.
* Acetoacetyl-CoA => Acetyl-CoA. 2 Acetyl-CoA <=> CoA + Acetoacetyl-CoA (R00238, EC 2.3.1.16, 2.3.1.9). Catalysed by acetyl-CoA C-acetyltransferase: CUJ90_08445, CUJ90_07835, CUJ90_07860, CUJ90_25490, CUJ90_01165, CUJ90_10950; acetyl-CoA acyltransferase: CUJ90_02165.
* Benzoate => Benzoyl-CoA. ATP + Benzoate + CoA <=> AMP + Diphosphate + Benzoyl-CoA (R01422, EC 6.2.1.25). Catalysed by benzoate-CoA ligase: CUJ90_12230.
* Benzoate => (1R,6S)-1,6-Dihydroxycyclohexa-2,4-diene-1-carboxylate. Benzoate + NADH + H+ + Oxygen <=> (1R,6S)-1,6-Dihydroxycyclohexa-2,4-diene-1-carboxylate + NAD+ (R05621, EC 1.14.12.10). Catalysed by benzoate/toluate 1,2-dioxygenase subunit alpha: CUJ90_10095; benzoate/toluate 1,2-dioxygenase subunit beta: benB (CUJ90_10090); benzoate/toluate 1,2-dioxygenase reductase component: CUJ90_10085.
* (1R,6S)-1,6-Dihydroxycyclohexa-2,4-diene-1-carboxylate => Catechol. (1R,6S)-1,6-Dihydroxycyclohexa-2,4-diene-1-carboxylate + NAD+ <=> Catechol + NADH + CO2 + H+ (R00813, EC 1.3.1.25). Catalysed by dihydroxycyclohexadiene carboxylate dehydrogenase: benD (CUJ90_10080).
* Benzoate => (1R,6S)-1,6-Dihydroxycyclohexa-2,4-diene-1-carboxylate. Benzoate + NADPH + H+ + Oxygen <=> (1R,6S)-1,6-Dihydroxycyclohexa-2,4-diene-1-carboxylate + NADP+ (R05622, EC 1.14.12.10). Catalysed by benzoate/toluate 1,2-dioxygenase subunit alpha: CUJ90_10095; benzoate/toluate 1,2-dioxygenase subunit beta: benB; benzoate/toluate 1,2-dioxygenase reductase component: CUJ90_10085.

## Compounds on the reference map, across all species
Pyruvate; Acetyl-CoA; Oxaloacetate; Acetaldehyde; Catechol; Succinyl-CoA; Phenol; 4-Hydroxybenzoate; Benzoate; 2,3-Dihydroxybenzoate; 3,4-Dihydroxybenzoate; Acetoacetyl-CoA; Benzoyl-CoA; Glutaryl-CoA; Hydroquinone; 3-Hydroxybenzoate; 2-Hydroxy-2,4-pentadienoate; 2,5-Dihydroxybenzoate; 2-Hydroxymuconate semialdehyde; 3-Oxoadipate; Crotonoyl-CoA; Pimeloyl-CoA; (S)-3-Hydroxybutanoyl-CoA; 3-Carboxy-cis,cis-muconate; 2-Carboxy-2,5-dihydro-5-oxofuran-2-acetate; Benzene; Resorcinol; 2-Maleylacetate; 3-Oxoadipyl-CoA; Glutaconyl-1-CoA; cis,cis-Muconate; 2-Hydroxymuconate; 4-Methoxybenzoate; Benzene-1,2,4-triol; 4-Hydroxybenzoyl-CoA; gamma-Oxalocrotonate; 2-Oxo-2,3-dihydrofuran-5-acetate; 4-Hydroxy-2-oxopentanoate; 2-Pyrone-4,6-dicarboxylate; 3-Hydroxy-cis,cis-muconate; 4-Oxocyclohexanecarboxylate; cis-1,2-Dihydrobenzene-1,2-diol; 4-Carboxy-4-hydroxy-2-oxoadipate; (1E,3E)-4-Hydroxybuta-1,3-diene-1,2,4-tricarboxylate; trans-4-Hydroxycyclohexanecarboxylate; (1E)-4-Oxobut-1-ene-1,2,4-tricarboxylate; 3-Carboxy-2-hydroxymuconate semialdehyde; 4-Carboxy-2-hydroxymuconate semialdehyde; 3-Carboxy-2,5-dihydro-5-oxofuran-2-acetate; 2-Hydroxy-2-hydropyrone-4,6-dicarboxylate; Parapyruvate; 4-Methylene-2-oxoglutarate; (1R,6S)-1,6-Dihydroxycyclohexa-2,4-diene-1-carboxylate; Cyclohexa-1,5-diene-1-carbonyl-CoA; 2-Aminobenzenesulfonate; 3-Sulfocatechol; 3-Hydroxypimeloyl-CoA; 3-Oxopimeloyl-CoA; 6-Carboxyhex-2-enoyl-CoA; 6-Hydroxycyclohex-1-ene-1-carbonyl-CoA; Cyclohexa-2,5-diene-1-carbonyl-CoA; Cyclohexa-1,4-diene-1-carbonyl-CoA; Cyclohex-1-ene-1-carbonyl-CoA; 2-Hydroxycyclohexane-1-carbonyl-CoA; 2-Oxocyclohexane-1-carbonyl-CoA; 6-Oxocyclohex-1-ene-1-carbonyl-CoA; Cyclohexane-1-carboxylate; Cyclohexane-1-carbonyl-CoA; 5-Carboxy-2-pentenoyl-CoA; (S)-5-Oxo-2,5-dihydrofuran-2-acetate; 3,4-Didehydroadipyl-CoA; 3,4-Didehydroadipyl-CoA semialdehyde; 2,3-Epoxy-2,3-dihydrobenzoyl-CoA; 2,6-Dihydroxybenzoate; cis-4-Hydroxycyclohexane-1-carboxylate; 4-Oxocyclohex-2-ene-1-carboxylate; 4-Oxocyclohex-2,5-dienecarboxylate

This pathway is Benzoate degradation - Paraburkholderia terricola.
KEGG pathway pts00362
Class: Metabolism > Xenobiotics biodegradation and metabolism

## Modules complete in this genome
* Benzoate degradation, benzoate => catechol / methylbenzoate => methylcatechol (M00551)
* Catechol ortho-cleavage, catechol => 3-oxoadipate (M00568)

## Related pathways
* Glycolysis / Gluconeogenesis; Citrate cycle (TCA cycle); Tyrosine metabolism; Phenylalanine metabolism; Chlorocyclohexane and chlorobenzene degradation; Aminobenzoate degradation; Folate biosynthesis
